Vesicle trafficking > post-Golgi trafficking > vesicle tethering > Golgin-mediated tethering > golgin (GRIP)
Actinidia chinensis, MapMan bin assignment (PLAZA 5.0)

Identifier: 22.3.4.10.1
Parent bin: Vesicle trafficking > post-Golgi trafficking > vesicle tethering > Golgin-mediated tethering

Genes assigned to this bin (3):
- Actinidia26548
- Actinidia22910
- Actinidia17384
